FMN biosynthesis in Candidatus Magnetobacterium bavaricum

Class: Cofactor biosynthesis. Proteins placed by automatic annotation (unreviewed entries).

Sub-pathway: FMN from riboflavin (ATP route)
Step 1 of 1: riboflavin kinase (EC 2.7.1.26); FAD synthase (EC 2.7.7.2). Genes: MBAV_003828 (A0A0F3GQ91)
  riboflavin + ATP = FMN + ADP + H(+) [RHEA:14357]
  FMN + ATP + H(+) = FAD + diphosphate [RHEA:17237]
